One subsystem of AGORA2 Shigella sonnei FDAARGOS 71, a genome-scale metabolic model of Shigella sonnei FDAARGOS 71, version 2.01: 6 reactions and 4 genes.

1. L-ascorbate 6-phosphate lactonase, EC 3.1.1.-
   L-ascorbate-6-phosphate + H2O → 3-keto-L-gulonate-6-phosphate + H+  (cytosol)
   Genes: Shigella_sonnei_FDAARGOS_71__.RAST.CDS.2360

2. galactarate dehydratase, EC 4.2.1.42
   D-Galactarate → 5-Dehydro-4-deoxy-D-glucarate + H2O  (cytosol)
   Genes: Shigella_sonnei_FDAARGOS_71__.RAST.CDS.1170

3. 5-dehydro-4-deoxyglucarate aldolase, EC 4.1.2.20
   5-Dehydro-4-deoxy-D-glucarate → 2-Hydroxy-3-oxopropanoate + Pyruvate  (cytosol)
   Genes: Shigella_sonnei_FDAARGOS_71__.RAST.CDS.1167

4. 2-dehydro-3-deoxyglucarate aldolase (EC 4.1.2.20)
   2-Hydroxy-3-oxopropanoate + Pyruvate ⇌ 2-Dehydro-3-deoxy-D-glucarate  (cytosol)
   Genes: Shigella_sonnei_FDAARGOS_71__.RAST.CDS.1167

5. glucarate dehydratase, EC 4.2.1.40
   D-glucarate(2-) → 5-Dehydro-4-deoxy-D-glucarate + H2O  (cytosol)
   Genes: Shigella_sonnei_FDAARGOS_71__.RAST.CDS.797

6. D-glucarate hydro-lyase, EC 4.2.1.40
   D-glucarate(2-) → 2-Dehydro-3-deoxy-D-glucarate + H2O  (cytosol)
   Genes: Shigella_sonnei_FDAARGOS_71__.RAST.CDS.797

Genes: Shigella_sonnei_FDAARGOS_71__.RAST.CDS.1167, Shigella_sonnei_FDAARGOS_71__.RAST.CDS.2360, Shigella_sonnei_FDAARGOS_71__.RAST.CDS.1170, Shigella_sonnei_FDAARGOS_71__.RAST.CDS.797

Subsystem: Ascorbate and aldarate metabolism